Pathway: Arginine biosynthesis - Spirosoma radiotolerans
KEGG pathway srd00220
Organism: Spirosoma radiotolerans (Prokaryotes > Bacteria > Bacteroidota > Spirosoma)
The steps and any description are KEGG's general ones. This genome's genes are matched to them by orthology.
Class: Metabolism > Amino acid metabolism

[Ornithine biosynthesis, glutamate => ornithine (module M00028, complete in this genome)]
(1) L-Glutamate => N-Acetyl-L-glutamate. Acetyl-CoA + L-Glutamate <=> CoA + N-Acetyl-L-glutamate (R00259, EC 2.3.1.1). Catalysed by amino-acid N-acetyltransferase: SD10_02025.
(2) N-Acetyl-L-glutamate => N-Acetyl-L-glutamate 5-phosphate. ATP + N-Acetyl-L-glutamate <=> ADP + N-Acetyl-L-glutamate 5-phosphate (R02649, EC 2.7.2.8). Catalysed by acetylglutamate kinase: SD10_07150.
(3) N-Acetyl-L-glutamate 5-phosphate => N-Acetyl-L-glutamate 5-semialdehyde. N-Acetyl-L-glutamate 5-semialdehyde + Orthophosphate + NADP+ <=> N-Acetyl-L-glutamate 5-phosphate + NADPH + H+ (R03443, EC 1.2.1.38). Catalysed by N-acetyl-gamma-glutamyl-phosphate reductase: SD10_18290.
(4) N-Acetyl-L-glutamate 5-semialdehyde => N-Acetylornithine. N-Acetylornithine + 2-Oxoglutarate <=> N-Acetyl-L-glutamate 5-semialdehyde + L-Glutamate (R02283, EC 2.6.1.11). Catalysed by acetylornithine/N-succinyldiaminopimelate aminotransferase: SD10_07135.
(5) N-Acetylornithine => L-Ornithine. N-Acetylornithine + H2O <=> Acetate + L-Ornithine (R00669, EC 3.5.1.16). Catalysed by acetylornithine deacetylase: SD10_04850.

[Arginine biosynthesis, glutamate => acetylcitrulline => arginine (module M00845, partly present)]
(1) L-Glutamate => N-Acetyl-L-glutamate. Reaction R00259 (SD10_02025), as in step 1 of module M00028.
(2) N-Acetyl-L-glutamate => N-Acetyl-L-glutamate 5-phosphate. Reaction R02649 (SD10_07150), as in step 2 of module M00028.
(3) N-Acetyl-L-glutamate 5-phosphate => N-Acetyl-L-glutamate 5-semialdehyde. Reaction R03443 (SD10_18290), as in step 3 of module M00028.
(4) N-Acetyl-L-glutamate 5-semialdehyde => N-Acetylornithine. Reaction R02283 (SD10_07135), as in step 4 of module M00028.
(5) N-Acetylornithine + Carbamoyl phosphate => N-Acetyl-L-citrulline. Reaction R07245. No gene is listed for this step.
(6) N-Acetyl-L-citrulline => L-Citrulline. N-Acetyl-L-citrulline + H2O <=> Acetate + L-Citrulline (R09107, EC 3.5.1.16). Catalysed by acetylornithine deacetylase: SD10_04850.
(7) L-Citrulline + L-Aspartate => N-(L-Arginino)succinate. ATP + L-Citrulline + L-Aspartate <=> AMP + Diphosphate + N-(L-Arginino)succinate (R01954, EC 6.3.4.5). Catalysed by argininosuccinate synthase: SD10_18300.
(8) N-(L-Arginino)succinate => L-Arginine + Fumarate. N-(L-Arginino)succinate <=> Fumarate + L-Arginine (R01086, EC 4.3.2.1). Catalysed by argininosuccinate lyase: SD10_05380.

[Ornithine-ammonia cycle (module M00978, partly present)]
(1) Ammonia => L-Glutamine. ATP + L-Glutamate + Ammonia <=> ADP + Orthophosphate + L-Glutamine (R00253, EC 6.3.1.2). Catalysed by glutamine synthetase: SD10_09705, SD10_09720, SD10_27970.
(2) L-Glutamine => Carbamoyl phosphate. 2 ATP + L-Glutamine + HCO3- + H2O <=> 2 ADP + Orthophosphate + L-Glutamate + Carbamoyl phosphate (R00575, EC 6.3.5.5). Catalysed by carbamoyl-phosphate synthase small subunit: SD10_25400.
(3) Carbamoyl phosphate => L-Citrulline. Reaction R01398. No gene is listed for this step.
(4) L-Citrulline => N-(L-Arginino)succinate. Reaction R01954 (SD10_18300), as in step 7 of module M00845.
(5) N-(L-Arginino)succinate => L-Arginine. Reaction R01086 (SD10_05380), as in step 8 of module M00845.
(6) L-Arginine => CO2 + Ammonia. Reaction R13308. No gene is listed for this step.

[Further reactions]
* L-Glutamate <=> Ammonia. L-Glutamate + NAD+ + H2O <=> 2-Oxoglutarate + Ammonia + NADH + H+ (R00243, EC 1.4.1.3). Catalysed by glutamate dehydrogenase (NAD(P)+): SD10_27485.
* L-Glutamate <=> Ammonia. L-Glutamate + NADP+ + H2O <=> 2-Oxoglutarate + Ammonia + NADPH + H+ (R00248, EC 1.4.1.3). Catalysed by glutamate dehydrogenase (NAD(P)+): SD10_27485.
* L-Arginine <=> L-Citrulline. L-Arginine + H2O <=> L-Citrulline + Ammonia (R00552, EC 3.5.3.6). Catalysed by arginine deiminase: SD10_20200.
* L-Glutamine => Ammonia. L-Glutamine + H2O <=> L-Glutamate + Ammonia (R00256, EC 3.5.1.2, 6.3.5.5). Catalysed by carbamoyl-phosphate synthase small subunit: SD10_25400; phosphoribosylformylglycinamidine synthase subunit PurQ / glutaminase: SD10_21595.
* 2-Oxoglutarate => L-Glutamate. L-Alanine + 2-Oxoglutarate <=> Pyruvate + L-Glutamate (R00258, EC 2.6.1.2). Catalysed by alanine-synthesizing transaminase: SD10_12920.
* 2-Oxoglutarate => L-Glutamate. L-Aspartate + 2-Oxoglutarate <=> Oxaloacetate + L-Glutamate (R00355, EC 2.6.1.1). Catalysed by aspartate aminotransferase: SD10_23855.

[Compounds on the reference map, across all species]
CO2; Ammonia; L-Glutamate; 2-Oxoglutarate; L-Aspartate; L-Arginine; L-Glutamine; L-Ornithine; Urea; Fumarate; Carbamoyl phosphate; L-Citrulline; N-Acetylornithine; N-Acetyl-L-glutamate; Urea-1-carboxylate; N-Acetyl-L-glutamate 5-semialdehyde; N-(L-Arginino)succinate; N-Acetyl-L-glutamate 5-phosphate; N-Acetyl-L-citrulline; LysW-L-glutamate; LysW-L-glutamyl 5-phosphate; LysW-L-glutamate 5-semialdehyde; LysW-L-ornithine

[Modules complete in this genome]
* Ornithine biosynthesis, glutamate => ornithine (M00028)

[Related pathways]
* Citrate cycle (TCA cycle); Pyrimidine metabolism; Alanine, aspartate and glutamate metabolism; Arginine and proline metabolism; D-Amino acid metabolism; Nitrogen metabolism
